PpGpp biosynthesis in Thioalkalivibrio nitratireducens DSM 14787

Class: Purine metabolism. Proteins placed by automatic annotation (unreviewed entries).

Sub-pathway: ppGpp from GDP
Step 1 of 1: guanosine-3',5'-bis(diphosphate) 3'-diphosphatase (EC 3.1.7.2). Genes: spoT [H] (TVNIR_3700, L0E207)
  guanosine 3',5'-bis(diphosphate) + H2O = GDP + diphosphate + H(+) [RHEA:14253]
